One subsystem of AGORA2 Edwardsiella tarda FL6 60, a genome-scale metabolic model of Edwardsiella tarda FL6 60, version 2.01: 6 reactions and 9 genes.

1. Acetyl-CoA:acetoacetyl-CoA transferase, reversible, EC 2.8.3.8
   Acetoacetyl-CoA + Acetate <-> Acetoacetate + Acetyl-CoA  (cytosol)
   Genes: (6666666.59001.peg.1893 or 6666666.59001.peg.1995) and (6666666.59001.peg.1994 or 6666666.59001.peg.1892)

2. (R)-3-Hydroxybutanoate:NAD+ oxidoreductase, EC 1.1.1.30
   (R)-3-hydroxybutyrate + NAD+ <-> Acetoacetate + H+ + NADH  (cytosol)
   Genes: 6666666.59001.peg.1805 or 6666666.59001.peg.1993

3. Acetyl-CoA:butyrate-CoA transferase, reversible, EC 2.8.3.8
   Acetate + Butanoyl-CoA <-> Acetyl-CoA + Butyrate  (cytosol)
   Genes: (6666666.59001.peg.1893 or 6666666.59001.peg.1995) and (6666666.59001.peg.1994 or 6666666.59001.peg.1892)

4. glutaryl-CoA dehydrogenase, EC 1.3.8.6
   FAD + glutaryl-CoA(5-) + H+ -> crotonoyl-CoA(4-) + CO2 + FADH2  (cytosol)

5. Hydroxymethylglutaryl-CoA lyase, EC 4.1.3.4
   Hydroxymethylglutaryl-CoA -> Acetoacetate + Acetyl-CoA  (cytosol)
   Genes: 6666666.59001.peg.1910 or 6666666.59001.peg.1195

6. succinate-semialdehyde dehydrogenase (NADP), reversible, EC 1.2.1.16
   H2O + NADP+ + Succinic semialdehyde <-> 2 H+ + NADPH + Succinate  (cytosol)
   Genes: 6666666.59001.peg.533

Subsystem: Butanoate metabolism